RNA biosynthesis > RNA polymerase II-dependent transcription > transcription elongation > PAF1C transcription initiation and elongation complex > component CDC73/PHP
Gossypium hirsutum, MapMan bin assignment (PLAZA 5.0)

Identifier: 15.3.5.1.5
Parent bin: RNA biosynthesis > RNA polymerase II-dependent transcription > transcription elongation > PAF1C transcription initiation and elongation complex

Genes assigned to this bin (2):
- Gohir.A02G033400
- Gohir.D02G039900
